Lipopolysaccharide biosynthesis in Vreelandella zhuhanensis

Class: Bacterial outer membrane biogenesis. Proteins placed by automatic annotation (unreviewed entries).

Member: 3-deoxy-8-phosphooctulonate synthase (EC 2.5.1.55). Genes: kdsA (GPM19_03060, A0A7X3GYD0)
  D-arabinose 5-phosphate + phosphoenolpyruvate + H2O = 3-deoxy-alpha-D-manno-2-octulosonate-8-phosphate + phosphate [RHEA:14053]
Member: Kdo2-lipid IVA acyltransferase (EC 2.3.1.241). Genes: lpxL (GPM19_13780, A0A7X3KSE1)
  an alpha-Kdo-(2->4)-alpha-Kdo-(2->6)-lipid IVA + a fatty acyl-[ACP] = an alpha-Kdo-(2->4)-alpha-Kdo-(2->6)-(acyl)-lipid IVA + holo-[ACP] [RHEA:69396]
